# ITGA8
Organism: Ovis aries

Ligands in cell-cell communication lists:
- FN1: listed by ConnectomeDB2025; inferred from the human pair; PMID 7559467, 7626807
- MFGE8: listed by ConnectomeDB2025; inferred from the human pair; PMID 27092791
- NPNT: listed by ConnectomeDB2025; inferred from the human pair; PMID 11470831
- SPP1 (Osteopontin): listed by ConnectomeDB2025; inferred from the human pair; PMID 35414038
- TGFB1 (Transforming growth factor beta-1 proprotein): listed by ConnectomeDB2025; inferred from the human pair; PMID 12415008
- TGFB3: listed by ConnectomeDB2025; inferred from the human pair; PMID 12415008
- TNC: listed by ConnectomeDB2025; inferred from the human pair; PMID 7559467
- VTN: listed by ConnectomeDB2025; inferred from the human pair; PMID 7559467